Organism: Parachlamydia acanthamoebae UV-7. Proteins placed by automatic annotation (unreviewed entries).

Sub-pathway: AMP from ADP
Step 1 of 1: adenylate kinase (EC 2.7.4.3). Genes: adk (PUV_10520, F8KYP7)
  AMP + ATP = 2 ADP [RHEA:12973]

Pathway: AMP biosynthesis via salvage pathway (purine metabolism) in Parachlamydia acanthamoebae UV-7.
